Organism: Acetobacter vaccinii. Proteins placed by automatic annotation (unreviewed entries).

Sub-pathway: (R)-lactate from methylglyoxal
Step 1 of 2: lactoylglutathione lyase (EC 4.4.1.5). Genes: gloA (FLP30_01800, A0A5C1YN57)
  (R)-S-lactoylglutathione = methylglyoxal + glutathione [RHEA:19069]
Step 2 of 2: hydroxyacylglutathione hydrolase (EC 3.1.2.6). Genes: gloB (FLP30_01270, A0A5C1YM33)
  an S-(2-hydroxyacyl)glutathione + H2O = a 2-hydroxy carboxylate + glutathione + H(+) [RHEA:21864]

Pathway: methylglyoxal degradation (secondary metabolite metabolism) in Acetobacter vaccinii.
